Path2Models BMID000000142524: Biosynthesis of unsaturated fatty acids
Organism: Erwinia pyrifoliae (strain DSM 12163 / CIP 106111 / Ep16/96)
9 reactions and 10 genes.
The model assigns no subsystems; reactions are grouped by the KEGG pathway of their KEGG reaction, so a group may be only a fragment of its pathway. Arrows are two-way because the pipeline did not curate directions.

- H2O + (2E)-Octadecenoyl-[acp] <=> 3-Hydroxyoctadecanoyl-[acp] in the intracellular. R07764 (EC 4.2.1.134), encoded by EPYR_00929.
- H(+) + 3-Oxostearoyl-[acp] + NADPH <=> 3-Hydroxyoctadecanoyl-[acp] + NADP(+) in the intracellular. R07763 (EC 1.1.1.100), encoded by EPYR_02312.
- H(+) + 3-oxooctadecanoyl-CoA(4-) + NADPH <=> 3-hydroxyoctadecanoyl-CoA(4-) + NADP(+) in the intracellular. R07759 (EC 1.1.1.-, 1.1.1.211, 1.1.1.330), encoded by EPYR_02312.
- CO(2) + 3-Oxostearoyl-[acp] + holo-[acyl-carrier protein] <=> carboxyacetyl-[acyl-carrier protein] + palmitoyl-[acyl-carrier protein] in the intracellular. R07762 (EC 2.3.1.179, 2.3.1.199, 2.3.1.41), encoded by EPYR_02310 or EPYR_01292.
- H2O + (2E,6Z,9Z,12Z,15Z,18Z)-Tetracosahexa-2,6,9,12,15,18-enoyl-CoA <=> (6Z,9Z,12Z,15Z,18Z)-3-Hydroxytetracosapenta-6,9,12,15,18-enoyl-CoA in the intracellular. R07951 (EC 4.2.1.-), encoded by EPYR_00243 or EPYR_01280.
- H2O + palmitoyl-CoA <=> H(+) + palmitate + CoA in the intracellular. Palmitoyl-CoA hydrolase (EC 3.1.2.2, 3.1.2.22), encoded by EPYR_01790 or EPYR_02824 or EPYR_02776 or EPYR_01732.
- H2O + stearoyl-CoA(4-) <=> H(+) + CoA + stearate in the intracellular. Stearoyl-CoA hydrolase (EC 3.1.2.2, 3.1.2.20), encoded by EPYR_02824 or EPYR_02776.
- H2O + oleoyl-CoA(4-) <=> H(+) + CoA + oleate in the intracellular. Oleoyl-CoA hydrolase (EC 3.1.2.-, 3.1.2.2, 3.1.2.20), encoded by EPYR_02824 or EPYR_02776.
- H2O + (2E,6Z,9Z,12Z,15Z,18Z,21Z)-Tetracosahepta-2,6,9,12,15,18,21-enoyl- CoA <=> (6Z,9Z,12Z,15Z,18Z,21Z)-3-Hydroxytetracosahexa-6,9,12,15,18,21- enoyl-CoA in the intracellular. R07935 (EC 4.2.1.-, 4.2.1.74), encoded by EPYR_00243 or EPYR_01280.